# Cytoskeleton organisation > nuclear dynamics > nuclear shape determination > lamin-like protein (CRWN)

Organism: Digitaria exilis
Source: MapMan bin assignment (PLAZA 5.0)

Genes assigned to this bin (4):
Dexi1A01G0024990 Dexi5B01G0028340 Dexi1B01G0023840 Dexi5A01G0028110

Identifier: 20.4.3.1
Parent bin: Cytoskeleton organisation > nuclear dynamics > nuclear shape determination
